Aminoacyl-tRNA biosynthesis - Candidatus Methanosuratincola verstraetei
KEGG pathway mvj00970
Organism: Candidatus Methanosuratincola verstraetei (Prokaryotes > Archaea > Thermoproteota > Methanosuratincola)
Genes are placed on KEGG's reference pathway by orthology. The organism may not use every step.
Only part of this genome's gene assignments is listed here.
Class: Genetic Information Processing > Translation

[Reactions]
L-Alanine => L-Alanyl-tRNA. ATP + L-Alanine + tRNA(Ala) <=> AMP + Diphosphate + L-Alanyl-tRNA (R03038, EC 6.1.1.7). Catalysed by alanyl-tRNA synthetase: alaS (ACO0C9_02715).
L-Asparaginyl-tRNA(Asn) => L-Aspartyl-tRNA(Asn). L-Asparaginyl-tRNA(Asn) + L-Glutamate + Orthophosphate + ADP <=> L-Aspartyl-tRNA(Asn) + L-Glutamine + ATP + H2O (R04212, EC 6.3.5.6). Catalysed by aspartyl-tRNA(Asn)/glutamyl-tRNA(Gln) amidotransferase subunit A: gatA (ACO0C9_06885); aspartyl-tRNA(Asn)/glutamyl-tRNA(Gln) amidotransferase subunit B: gatB (ACO0C9_06880); aspartyl-tRNA(Asn)/glutamyl-tRNA(Gln) amidotransferase subunit C: gatC (ACO0C9_06890).
L-Cysteine => L-Cysteinyl-tRNA(Cys). ATP + L-Cysteine + tRNA(Cys) <=> AMP + Diphosphate + L-Cysteinyl-tRNA(Cys) (R03650, EC 6.1.1.16). Catalysed by cysteinyl-tRNA synthetase: cysS (ACO0C9_05430).
Glutaminyl-tRNA => L-Glutamyl-tRNA(Gln). Glutaminyl-tRNA + L-Glutamate + Orthophosphate + ADP <=> L-Glutamyl-tRNA(Gln) + L-Glutamine + ATP + H2O (R03905, EC 6.3.5.7). Catalysed by aspartyl-tRNA(Asn)/glutamyl-tRNA(Gln) amidotransferase subunit A: gatA; aspartyl-tRNA(Asn)/glutamyl-tRNA(Gln) amidotransferase subunit B: gatB; aspartyl-tRNA(Asn)/glutamyl-tRNA(Gln) amidotransferase subunit C: gatC; glutamyl-tRNA(Gln) amidotransferase subunit E: gatE (ACO0C9_06570).
Glycine => Glycyl-tRNA(Gly). ATP + Glycine + tRNA(Gly) <=> AMP + Diphosphate + Glycyl-tRNA(Gly) (R03654, EC 6.1.1.14). Catalysed by glycyl-tRNA synthetase: glyS (ACO0C9_07210).
L-Histidine => L-Histidyl-tRNA(His). ATP + L-Histidine + tRNA(His) <=> AMP + Diphosphate + L-Histidyl-tRNA(His) (R03655, EC 6.1.1.21). Catalysed by histidyl-tRNA synthetase: hisS (ACO0C9_04760).
L-Isoleucine => L-Isoleucyl-tRNA(Ile). ATP + L-Isoleucine + tRNA(Ile) <=> AMP + Diphosphate + L-Isoleucyl-tRNA(Ile) (R03656, EC 6.1.1.5). Catalysed by isoleucyl-tRNA synthetase: ileS (ACO0C9_05240).
L-Leucine => L-Leucyl-tRNA. ATP + L-Leucine + tRNA(Leu) <=> AMP + Diphosphate + L-Leucyl-tRNA (R03657, EC 6.1.1.4). Catalysed by leucyl-tRNA synthetase: leuS (ACO0C9_02710).
L-Lysine => L-Lysyl-tRNA. ATP + L-Lysine + tRNA(Lys) <=> AMP + Diphosphate + L-Lysyl-tRNA (R03658, EC 6.1.1.6). Catalysed by lysyl-tRNA synthetase, class I: lysS (ACO0C9_05480).
L-Methionine => L-Methionyl-tRNA. ATP + L-Methionine + tRNA(Met) <=> AMP + Diphosphate + L-Methionyl-tRNA (R03659, EC 6.1.1.10). Catalysed by methionyl-tRNA synthetase: metG (ACO0C9_04785).
L-Phenylalanine => L-Phenylalanyl-tRNA(Phe). ATP + L-Phenylalanine + tRNA(Phe) <=> AMP + Diphosphate + L-Phenylalanyl-tRNA(Phe) (R03660, EC 6.1.1.20). Catalysed by phenylalanyl-tRNA synthetase beta chain: pheT (ACO0C9_04645).
L-Proline => L-Prolyl-tRNA(Pro). ATP + L-Proline + tRNA(Pro) <=> AMP + Diphosphate + L-Prolyl-tRNA(Pro) (R03661, EC 6.1.1.15). Catalysed by prolyl-tRNA synthetase: proS (ACO0C9_02355).
L-Serine => L-Seryl-tRNA(Ser). ATP + L-Serine + tRNA(Ser) <=> AMP + Diphosphate + L-Seryl-tRNA(Ser) (R03662, EC 6.1.1.11). Catalysed by seryl-tRNA synthetase: serS (ACO0C9_01600).
L-Aspartate => L-Aspartyl-tRNA(Asp). tRNA(Asp) + L-Aspartate + ATP <=> L-Aspartyl-tRNA(Asp) + Diphosphate + AMP (R05577, EC 6.1.1.12). Catalysed by aspartyl-tRNA synthetase: aspS (ACO0C9_02625).
L-Serine => L-Seryl-tRNA(Sec). ATP + L-Serine + tRNA(Sec) <=> AMP + Diphosphate + L-Seryl-tRNA(Sec) (R08218, EC 6.1.1.11). Catalysed by seryl-tRNA synthetase: serS.
O-Phospho-L-serine => O-Phosphoseryl-tRNA(Cys). O-Phospho-L-serine + tRNA(Cys) + ATP <=> O-Phosphoseryl-tRNA(Cys) + Diphosphate + AMP (R08576, EC 6.1.1.27). Catalysed by O-phosphoseryl-tRNA synthetase: sepS (ACO0C9_05765).
O-Phosphoseryl-tRNA(Cys) => L-Cysteinyl-tRNA(Cys). O-Phosphoseryl-tRNA(Cys) + Hydrogen sulfide <=> L-Cysteinyl-tRNA(Cys) + Orthophosphate (R08577, EC 2.5.1.73). Catalysed by Sep-tRNA:Cys-tRNA synthetase: pscS (ACO0C9_01880).

[Other genes on the map]
ACO0C9_04600: tRNA-Trp [K14235]
